diphthamide biosynthesis I (archaea)

Organism: Zea mays CML52
Source: MaizeGDB_E2P2_CML52 E2P2 pathway table (computationally predicted pathway/genome database)

Steps:
1. S-adenosyl-L-methionine + an L-histidine-[translation elongation factor 2] => a 2-[(3S)-3-amino-3-carboxypropyl]-L-histidine-[translation elongation factor 2] + S-methyl-5'-thioadenosine + H+ (EC 2.5.1.108; RXN-11371)
   enzyme: 2-(3-amino-3-carboxypropyl)histidine synthase, encoded by Zm00019ab062200, Zm00019ab248350, Zm00019ab264430, Zm00019ab375700
2. 3 S-adenosyl-L-methionine + a 2-[(3S)-3-amino-3-carboxypropyl]-L-histidine-[translation elongation factor 2] => a diphthine-[translation elongation factor 2] + 3 S-adenosyl-L-homocysteine + 3 H+ (EC 2.1.1.98; RXN-14326)
   no enzyme is linked to this step in the database
3. a diphthine-[translation elongation factor 2] + ammonium + ATP => H+ + a diphthamide-[translation elongation factor 2] + AMP + diphosphate (EC 6.3.1.14; DIPHTINE--AMMONIA-LIGASE-RXN)
   enzyme: diphthine--ammonia ligase, encoded by Zm00019ab248070

Genes (5): Zm00019ab062200, Zm00019ab248350, Zm00019ab264430, Zm00019ab375700, Zm00019ab248070

Identifier: PWY-6482
Pathway class: Modification of Amino Acid Within Proteins
Evidence in the reference record: computational

Summary (from the reference record of this pathway):
Summary from MetaCyc:

Diphthamide is a unique posttranslationally modified histidine residue found only in translation elongation factor 2 (eEF-2). This factor is found in archaebacteria and in all eukaryotes, but not in eubacteria, and is conserved from archaebacteria to humans. The role of diphthamide is still not understood. Mutants defective in its biosynthesis are viable in yeast, but mutant mice are retarded in growth and development, and almost always die before birth [PMID 16648478, 18765564]. A potential role of diphthamide may be to protect ribosomes fom ribosome-inactivating proteins (such as ricin), which are widely distributed in nature [PMID 18460012].

The conversion of L-histidine to Diphthamide is a complex process. It starts by the transfer of a 3-amino-3-carboxypropyl moiety from S-adenosyl-L-methionine. Four different genes of Saccharomyces cerevisiae have been shown to be required for this step. Three of these genes, G-11954, G-11955 and G-11956, are believed to form a 2-(3-amino-3-carboxypropyl)histidine synthase complex [PMID 8406038, 15485916]. The fourth gene, G3O-31725, is similar to DnaJ-type chaperones, and is assumed to be responsible for the proper folding of one or more of the other DPH proteins [PMID 15485916].

The next step, catalyzed by the G-11958-encoded diphthine synthase, is the transfer of three methyl groups, donated by three molecules of S-adenosyl-L-methionine, to form a diphtine residue [PMID 1508200]. The last step is the amidation of diphtine to diphthamide, catalyzed by the G-15503-encoded diphthine—ammonia ligase [PMID 23169644].

Diphthamide serves as the target for two important bacterial toxins - the diphtheria toxin (DT) and the Pseudomonas endotoxin A. Both toxins catalyze the transfer of ADP-D-ribose from NAD+ to a diphthamide-[translation elongation factor 2] on eEF-2, inactivating it and halting cellular protein synthesis, causing cell death [PMID 15485916]. By targeting this unique modified amino acid which does not exist in bacteria, these pathogens are able to shut down the eukaryotic protein synthesis machinery without jeopardizing their own system.
